Organism: Avicennia marina
Source: MapMan bin assignment (PLAZA 5.0)

Regulator (1):
MSTRG.12662

MapMan bin: External stimuli response > light > red/far red light > phytochrome-mediated agravitropism
Identifier: 26.1.1.8
Parent bin: External stimuli response > light > red/far red light
Child terms with annotated genes: External stimuli response > light > red/far red light > phytochrome-mediated agravitropism > regulator (GIL1) (1)
